A KEGG organism pathway
Organism: Drosophila simulans (Eukaryotes > Animals > Insects > Diptera)
Derived from the reference map by orthology, which does not show that the pathway is active here.

Reaction sequence 1:
1) [Protein]-L-serine => (Xyl)1 (Ser)1. UDP-D-xylose + [Protein]-L-serine <=> UDP + G00154 (R05925, EC 2.4.2.26). Catalysed by protein xylosyltransferase: Dsim_oxt (Dsimw501_GD13401).
2) (Xyl)1 (Ser)1 => (Gal)1 (Xyl)1 (Ser)1. UDP-D-galactose + G00154 <=> UDP + G00155 (R05926, EC 2.4.1.133). Catalysed by xylosylprotein 4-beta-galactosyltransferase: Dsim_beta4GalT7 (Dsimw501_GD21157).
3) (Gal)1 (Xyl)1 (Ser)1 => (Gal)2 (Xyl)1 (Ser)1. UDP-D-galactose + G00155 <=> UDP + G00156 (R05927, EC 2.4.1.134). Catalysed by galactosylxylosylprotein 3-beta-galactosyltransferase: Dsim_GD27981 (Dsimw501_GD27981).
4) (Gal)2 (Xyl)1 (Ser)1 => (Gal)2 (GlcA)1 (Xyl)1 (Ser)1. UDP-D-glucuronate + G00156 <=> UDP + G00157 (R05928, EC 2.4.1.135). Catalysed by galactosylgalactosylxylosylprotein 3-beta-glucuronosyltransferase 3: Dsim_GD16673 (Dsimw501_GD16673).

Reaction sequence 2:
1) (Gal)2 (GlcA)1 (Xyl)1 (Ser)1 => (Gal)2 (GlcA)1 (GlcNAc)1 (Xyl)1 (Ser)1. UDP-N-acetyl-D-glucosamine + G00157 <=> UDP + G00162 (R05930, EC 2.4.1.223). Catalysed by alpha-1,4-N-acetylglucosaminyltransferase EXTL3: Dsim_GD11429 (Dsimw501_GD11429).
2) (Gal)2 (GlcA)1 (GlcNAc)1 (Xyl)1 (Ser)1 => (Gal)2 (GlcA)2 (GlcNAc)1 (Xyl)1 (Ser)1. UDP-D-glucuronate + G00162 <=> UDP + G00163 (R05935, EC 2.4.1.225). Catalysed by glucuronyl/N-acetylglucosaminyl transferase EXT1: Dsim_GD11060 (Dsimw501_GD11060); glucuronyl/N-acetylglucosaminyl transferase EXT2: Dsim_GD25567 (Dsimw501_GD25567).
3) (Gal)2 (GlcA)2 (GlcNAc)1 (Xyl)1 (Ser)1 => (Gal)2 (GlcA)2 (GlcNAc)2 (Xyl)1 (Ser)1. UDP-N-acetyl-D-glucosamine + G00163 <=> UDP + G00164 (R05936, EC 2.4.1.224). Catalysed by alpha-1,4-N-acetylglucosaminyltransferase EXTL3: Dsim_GD11429.

Further reactions:
G00164 + UDP-D-glucuronate <=> G00165 + UDP (R10138, EC 2.4.1.225). Catalysed by glucuronyl/N-acetylglucosaminyl transferase EXT1: Dsim_GD11060; glucuronyl/N-acetylglucosaminyl transferase EXT2: Dsim_GD25567.
G00165 + UDP-N-acetyl-D-glucosamine <=> G13062 + UDP (R10139, EC 2.4.1.224). Catalysed by glucuronyl/N-acetylglucosaminyl transferase EXT1: Dsim_GD11060; glucuronyl/N-acetylglucosaminyl transferase EXT2: Dsim_GD25567.

Other genes on the map:
Dsim_GD13961 (Dsimw501_GD13961): uncharacterized protein, isoform B [K02577; EC 3.5.1.-, 2.8.2.8]
Dsim_GD10315 (Dsimw501_GD10315): uncharacterized protein, isoform B [K01793; EC 5.1.3.17]
Dsim_GD21759 (Dsimw501_GD21759): uncharacterized protein [K02513; EC 2.8.2.-]
Dsim_mira (Dsimw501_GD20088): mira, isoform A [K02514; EC 2.8.2.-]
Dsim_GD24871 (Dsimw501_GD24871): uncharacterized protein [K07809; EC 2.8.2.30]
Dsim_GD11407 (Dsimw501_GD11407): uncharacterized protein [K08104; EC 2.8.2.23]

The pathway described above: Glycosaminoglycan biosynthesis - heparan sulfate / heparin - Drosophila simulans
KEGG pathway dsi00534
Class: Metabolism > Glycan biosynthesis and metabolism

Modules complete in this genome:
Glycosaminoglycan biosynthesis, linkage tetrasaccharide (M00057)
Glycosaminoglycan biosynthesis, heparan sulfate backbone (M00059)
